RNA processing > pre-mRNA splicing > U2-type-intron-specific major spliceosome > U4/U6 small nuclear ribonucleoprotein particle (snRNP)
Micromonas commoda, MapMan bin assignment (PLAZA 5.0)

Identifier: 16.2.1.3
Parent bin: RNA processing > pre-mRNA splicing > U2-type-intron-specific major spliceosome
Child terms with annotated genes: RNA processing > pre-mRNA splicing > U2-type-intron-specific major spliceosome > U4/U6 small nuclear ribonucleoprotein particle (snRNP) > protein factor (PRPF3) (1); RNA processing > pre-mRNA splicing > U2-type-intron-specific major spliceosome > U4/U6 small nuclear ribonucleoprotein particle (snRNP) > protein factor (PRPF4) (1); RNA processing > pre-mRNA splicing > U2-type-intron-specific major spliceosome > U4/U6 small nuclear ribonucleoprotein particle (snRNP) > protein factor (PRPF31) (1); RNA processing > pre-mRNA splicing > U2-type-intron-specific major spliceosome > U4/U6 small nuclear ribonucleoprotein particle (snRNP) > protein factor (NHP2L1/SNU13) (2)

RNA processing > pre-mRNA splicing > U2-type-intron-specific major spliceosome > U4/U6 small nuclear ribonucleoprotein particle (snRNP) > protein factor (PRPF3) (1):
MCO14G256

RNA processing > pre-mRNA splicing > U2-type-intron-specific major spliceosome > U4/U6 small nuclear ribonucleoprotein particle (snRNP) > protein factor (PRPF4) (1):
- MCO12G002

RNA processing > pre-mRNA splicing > U2-type-intron-specific major spliceosome > U4/U6 small nuclear ribonucleoprotein particle (snRNP) > protein factor (PRPF31) (1):
- MCO14G503

RNA processing > pre-mRNA splicing > U2-type-intron-specific major spliceosome > U4/U6 small nuclear ribonucleoprotein particle (snRNP) > protein factor (NHP2L1/SNU13) (2):
- MCO11G796
- MCO05G309
